Methionine Metabolism in Caenibacillus caldisaponilyticus B157
Subsystem of EMBL GEMs Caenibacillus caldisaponilyticus B157, a genome-scale metabolic model of Caenibacillus caldisaponilyticus B157. It holds 17 reactions and 8 genes.
The model file names no subsystems; reactions are grouped by the subsystem or pathway that their identifiers have in BiGG, VMH, KEGG or MetaCyc, so a group may be only a fragment of its pathway.

1. Homoserine O trans acetylase (HSERTA), EC 2.3.1.31
   Acetyl-CoA + L-Homoserine <=> CoA + O Acetyl L homoserine  (cytosol)
   Genes: WP_077615257.1 or WP_077615324.1

2. O acetylhomoserine  thiol  lyase (AHSERL2), EC 2.5.1.49
   Hydrogen sulfide + O Acetyl L homoserine => Acetate + H+ + L-Homocysteine  (cytosol)
   Genes: WP_077614248.1 or WP_077615257.1

3. Metb1 (METB1), EC 2.5.1.48
   L-Cysteine + O Acetyl L homoserine => Acetate + L-Cystathionine + H+  (cytosol)
   Genes: WP_077614248.1

4. Cystathionine g lyase (CYSTGL), EC 4.4.1.1
   L-Cystathionine + H2O => 2-Oxobutanoate + L-Cysteine + Ammonium  (cytosol)
   Genes: WP_077614248.1

5. O-succinylhomoserine lyase (L-cysteine) (SHSL1), EC 2.5.1.48
   L-Cysteine + O-Succinyl-L-homoserine => L-Cystathionine + H+ + Succinate  (cytosol)
   Genes: WP_077614248.1 or WP_077615257.1

6. Cystathionine b-lyase (CYSTL), EC 4.4.1.8
   L-Cystathionine + H2O => L-Homocysteine + Ammonium + Pyruvate  (cytosol)
   Genes: WP_077614248.1 or WP_077615257.1 or WP_077615618.1

7. Homoserine O-succinyltransferase (HSST), EC 2.3.1.46
   L-Homoserine + Succinyl-CoA => CoA + O-Succinyl-L-homoserine  (cytosol)

8. O succinylhomoserine lyase  H2S (SHSL2), EC 2.5.1.-, 2.5.1.48
   Hydrogen sulfide + O-Succinyl-L-homoserine => L-Homocysteine + Succinate  (cytosol)
   Genes: WP_077614248.1

9. O-succinylhomoserine lyase (H2S) (SHSL2r), EC 2.5.1.48
   Hydrogen sulfide + O-Succinyl-L-homoserine => H+ + L-Homocysteine + Succinate  (cytosol)
   Genes: WP_077614248.1 or WP_077615257.1

10. O succinylhomoserine lyase  elimination   reversible (SHSL4r), EC 4.2.99.9
   H2O + O-Succinyl-L-homoserine => 2-Oxobutanoate + H+ + Ammonium + Succinate  (cytosol)
   Genes: WP_077614248.1

11. Methionine adenosyltransferase (METAT), EC 2.5.1.6
   ATP + H2O + L-Methionine => S-Adenosyl-L-methionine + Phosphate + Diphosphate  (cytosol)
   Genes: WP_077614918.1

12. Cytosine 5 methyltransferase (CYTOM), EC 2.1.1.37
   S-Adenosyl-L-methionine + Cytosine <=> S-Adenosyl-L-homocysteine + H+ + 5-Methylcytosine  (cytosol)

13. S-adenosylhomocysteine nucleosidase (AHCYSNS), EC 3.2.2.9
   S-Adenosyl-L-homocysteine + H2O => Adenine + S-Ribosyl-L-homocysteine  (cytosol)
   Genes: WP_077614644.1

14. S-ribosylhomocysteine cleavage enzyme (RHCCE), EC 4.4.1.21
   S-Ribosyl-L-homocysteine => 4,5-dihydroxy-2,3-pentanedione + L-Homocysteine  (cytosol)
   Genes: WP_077614645.1

15. 4,5-dihydroxy-2,3-pentanedione cyclization (spontaneous) (DHPTDCs2)
   4,5-dihydroxy-2,3-pentanedione => (2R,4S)-2-methyl-2,4-dihydroxydihydrofuran-3-one  (cytosol)
   Genes: none (spontaneous)

16. (2R,4S)-2-methyl-2,3,3,4-tetrahydroxytetrahydrofuran synthesis (spontaneous) (MTHTHFSs)
   H2O + (2R,4S)-2-methyl-2,4-dihydroxydihydrofuran-3-one => (2R,4S)-2-methyl-2,3,3,4-tetrahydroxytetrahydrofuran  (cytosol)
   Genes: none (spontaneous)

17. Methionine g lyase (METGL), EC 4.4.1.11
   H2O + L-Methionine => 2-Oxobutanoate + Ammonium + Methanethiol  (cytosol)
   Genes: WP_077614248.1 or WP_077615791.1

Genes: WP_077614644.1, WP_077614248.1, WP_077615257.1, WP_077615618.1, WP_077615324.1, WP_077614918.1, WP_077615791.1, WP_077614645.1